Glyoxylate and dicarboxylate metabolism in Bradyrhizobium japonicum WSM2793
Subsystem of AGORA2 Bradyrhizobium japonicum WSM2793, a genome-scale metabolic model of Bradyrhizobium japonicum WSM2793, version 2.01. It holds 20 reactions and 30 genes.

- (R)-3-hydroxybutanoyl-CoA(4-) + NADP+ <-> Acetoacetyl-CoA + H+ + NADPH in the cytosol. (R)-3-Hydroxybutanoyl-CoA:NADP+ oxidoreductase, encoded by A3AS_RS0126315. MetaNetX MNXR11014.
- Formate + NAD+ -> CO2 + NADH in the cytosol. Formate Dehydrogenase (EC 1.2.1.2), encoded by (A3AS_RS0134845 or A3AS_RS0119610) or (A3AS_RS0101505 or A3AS_RS0107670). Rhea 15988; KEGG R00519; MetaNetX MNXR99475.
- Oxidized ferredoxin + 2 L-glutamate <-> 2-Oxoglutarate + Reduced ferredoxin + L-glutamine in the cytosol. glu-L[c]:ferredoxin oxidoreductase (transaminating) (EC 1.4.7.1), encoded by 1038866.3.7819_5.peg. MetaNetX MNXR35431.
- CoA + H+ + L-malate <-> Acetyl-CoA + glyoxylate + H2O in the cytosol. Glyoxylate synthase, reversible (EC 2.3.3.9), encoded by 1038866.3.3180_45.peg. MetaNetX MNXR3388.
- Malyl-CoA (iSO783) <-> Acetyl-CoA + glyoxylate + H+ in the cytosol. (3S)-3-Carboxy-3-hydroxypropanoyl-CoA glyoxylate-lyase, encoded by A3AS_RS0114330. MetaNetX MNXR7109.
- 2 glyoxylate + H+ -> 2-Hydroxy-3-oxopropanoate + CO2 in the cytosol. glyoxalate carboligase (EC 4.1.1.47), encoded by A3AS_RS0101700. MetaNetX MNXR2736.
- 3-hydroxypyruvate <-> 2-Hydroxy-3-oxopropanoate in the cytosol. hydroxypyruvate isomerase (EC 5.3.1.22), encoded by A3AS_RS0101705 or A3AS_RS0100420. MetaNetX MNXR3014.
- 2-Hydroxy-3-oxopropanoate + H+ + NADH -> D-glycerate + NAD+ in the cytosol. tartronate semialdehyde reductase irreversible, encoded by A3AS_RS0123305 or A3AS_RS0101710 or A3AS_RS0110720 or A3AS_RS0118195.
- H+ + L-tartrate <-> CO2 + D-glycerate in the cytosol. (R,R)-tartrate carboxy-lyase (D-glycerate-forming) (EC 4.1.1.73), encoded by (A3AS_RS0121660 or A3AS_RS0100350) and (A3AS_RS0100350 or A3AS_RS0121660). MetaNetX MNXR93735.
- 2-Hydroxy-3-oxopropanoate + H+ + NADPH <-> D-glycerate + NADP+ in the cytosol. tartronate semialdehyde reductase, NADP (EC 1.1.1.60), encoded by A3AS_RS0118195 or A3AS_RS0110720 or A3AS_RS0101710 or A3AS_RS0123305. MetaNetX MNXR6034.
- glyoxylate + H2O + NAD+ -> 2 H+ + NADH + oxalate(2-) in the cytosol. Glyoxylate Oxidase, encoded by A3AS_RS0131665 or A3AS_RS0124960 or A3AS_RS0138715 or A3AS_RS0133175 or A3AS_RS0131045 or A3AS_RS0112570. MetaNetX MNXR100304.
- glyoxylate + H+ + NADH -> glycolate + NAD+ in the cytosol. Glycolate dehydrogenase (NAD) (EC 1.1.1.26), encoded by A3AS_RS0142035 and A3AS_RS0142035. MetaNetX MNXR2759.
- glycolate + O2 -> glyoxylate + Hydrogen peroxide in the cytosol. Glycolate oxidase (EC 1.1.3.15), encoded by unknown gene and A3AS_RS0133725. Rhea 25314; KEGG R00475; MetaNetX MNXR100338.
- glyoxylate + H+ + NADPH -> glycolate + NADP+ in the cytosol. Glycolate Dehydrogenase (NADP) (EC 1.1.1.79), encoded by A3AS_RS0142035 and A3AS_RS0142035. Rhea 10995; KEGG R00465; MetaNetX MNXR100332.
- glycolate + Ubiquinone-8 -> glyoxylate + Ubiquinol-8 in the cytosol. Glycolate oxidase (EC 1.1.3.15), encoded by A3AS_RS0133730 and A3AS_RS0133735 and A3AS_RS0133725. MetaNetX MNXR55600.
- glycolate + Menaquinone 8 -> glyoxylate + Menaquinol 8 in the cytosol. Glycolate oxidase (EC 1.1.3.15), encoded by A3AS_RS0133735 and A3AS_RS0133725 and A3AS_RS0133730. MetaNetX MNXR69173.
- 2-Demethylmenaquinone 8 + glycolate -> 2-Demethylmenaquinol 8 + glyoxylate in the cytosol. Glycolate oxidase (EC 1.1.3.15), encoded by A3AS_RS0133735 and A3AS_RS0133725 and A3AS_RS0133730. MetaNetX MNXR69174.
- 2-phosphonatoglycolate(3-) + H2O -> glycolate + phosphate in the cytosol. Phosphoglycolate Phosphatase (EC 3.1.3.18), encoded by A3AS_RS0106390 or A3AS_RS0129705 or A3AS_RS43755. MetaNetX MNXR4193.
- NAD+ + L-tartrate <-> H+ + NADH + Oxaloglycolate in the cytosol. tartrate dehydrogenase (EC 1.1.1.93), encoded by (A3AS_RS0100350 or A3AS_RS0121660) and (A3AS_RS0121660 or A3AS_RS0100350). MetaNetX MNXR93883.
- NAD+ + meso-Tartrate <-> H+ + NADH + Oxaloglycolate in the cytosol. meso-Tartaric acid:NAD+ oxidoreductase (EC 1.1.1.93), encoded by (A3AS_RS0100350 or A3AS_RS0121660) and (A3AS_RS0100350 or A3AS_RS0121660). MetaNetX MNXR7120.

Genes: A3AS_RS0126315, A3AS_RS0134845, A3AS_RS0119610, A3AS_RS0101505, A3AS_RS0107670, 1038866.3.7819_5.peg, A3AS_RS0101700, A3AS_RS0131665, A3AS_RS0124960, A3AS_RS0138715, A3AS_RS0133175, A3AS_RS0131045, A3AS_RS0112570, 1038866.3.3180_45.peg, A3AS_RS0142035, A3AS_RS0133725, A3AS_RS0133730, A3AS_RS0133735, A3AS_RS0101705, A3AS_RS0100420, A3AS_RS0114330, A3AS_RS0106390, A3AS_RS0129705, A3AS_RS43755, A3AS_RS0121660, A3AS_RS0100350, A3AS_RS0123305, A3AS_RS0101710, A3AS_RS0110720, A3AS_RS0118195